Cell wall polysaccharide biosynthesis in Rhodococcus ruber BKS 20-38

Class: Cell wall biogenesis. Proteins placed by automatic annotation (unreviewed entries).

Other members. Genes: G352_15310 (M2ZRR0)
